MapMan bin: External stimuli response > symbiont > common symbiotic signalling pathway (CSSP) > transcription factor (ERN1)
Species: Solanum lycopersicum
Database: MapMan bin assignment (MapMan store resource 539)
Identifier: 26.10.1.7
Parent bin: External stimuli response > symbiont > common symbiotic signalling pathway (CSSP)

Genes assigned to this bin (7):
ERF-H19, LOC101245636, Solyc03g119800, Solyc01g005630, ERF-H18, Solyc10g080650, LOC101248529
